Organism: Calamus simplicifolius
Source: MapMan bin assignment (PLAZA 5.0)

Component (2):
CALSI_Maker00000595, CALSI_Maker00031406

Component (1):
CALSI_Maker00018995

Component (1):
CALSI_Maker00002507

Component (2):
CALSI_Maker00045183, CALSI_Maker00021698

Component (2):
CALSI_Maker00041879, CALSI_Maker00022737

MapMan bin: Protein biosynthesis > translation initiation > Pre-Initiation Complex (PIC) module > eIF2 Met-tRNA binding factor activity > eIF2-GDP recycling complex (eIF2B)
Identifier: 17.4.1.2.3
Parent bin: Protein biosynthesis > translation initiation > Pre-Initiation Complex (PIC) module > eIF2 Met-tRNA binding factor activity
Child terms with annotated genes: Protein biosynthesis > translation initiation > Pre-Initiation Complex (PIC) module > eIF2 Met-tRNA binding factor activity > eIF2-GDP recycling complex (eIF2B) > component eIF2B-alpha (2); Protein biosynthesis > translation initiation > Pre-Initiation Complex (PIC) module > eIF2 Met-tRNA binding factor activity > eIF2-GDP recycling complex (eIF2B) > component eIF2B-beta (1); Protein biosynthesis > translation initiation > Pre-Initiation Complex (PIC) module > eIF2 Met-tRNA binding factor activity > eIF2-GDP recycling complex (eIF2B) > component eIF2B-gamma (1); Protein biosynthesis > translation initiation > Pre-Initiation Complex (PIC) module > eIF2 Met-tRNA binding factor activity > eIF2-GDP recycling complex (eIF2B) > component eIF2B-delta (2); Protein biosynthesis > translation initiation > Pre-Initiation Complex (PIC) module > eIF2 Met-tRNA binding factor activity > eIF2-GDP recycling complex (eIF2B) > component eIF2B-epsilon (2)
